Selenocysteinyl-tRNA(Sec) biosynthesis in Pseudomonas anguilliseptica

Class: Aminoacyl-tRNA biosynthesis. Proteins placed by automatic annotation (unreviewed entries).

Sub-pathway: L-seryl-tRNA(Sec) from L-serine and tRNA(Sec)
Step 1 of 1: serine--tRNA ligase (EC 6.1.1.11). Genes: serS (SAMN05421553_4130, A0A1H5GEP8)
  tRNA(Sec) + L-serine + ATP = L-seryl-tRNA(Sec) + AMP + diphosphate + H(+) [RHEA:42580]
  tRNA(Ser) + L-serine + ATP = L-seryl-tRNA(Ser) + AMP + diphosphate + H(+) [RHEA:12292]
